Pentose phosphate pathway in Xiphorhynchus elegans

Class: Carbohydrate degradation. Proteins placed by automatic annotation (unreviewed entries).

Sub-pathway: D-glyceraldehyde 3-phosphate and beta-D-fructose 6-phosphate from D-ribose 5-phosphate and D-xylulose 5-phosphate (non-oxidative stage)
Step 2 of 3: transaldolase (EC 2.2.1.2). Genes: Taldo1 (XIPELE_R00547, A0A7L3PAU8)
  D-sedoheptulose 7-phosphate + D-glyceraldehyde 3-phosphate = D-erythrose 4-phosphate + beta-D-fructose 6-phosphate [RHEA:17053]

Sub-pathway: D-ribulose 5-phosphate from D-glucose 6-phosphate (oxidative stage)
Step 2 of 3: 6-phosphogluconolactonase (EC 3.1.1.31); glucose-6-phosphate dehydrogenase (NADP(+)) (EC 1.1.1.49); glucose-6-phosphate dehydrogenase [NAD(P)(+)] (EC 1.1.1.363); glucose 1-dehydrogenase [NAD(P)(+)] (EC 1.1.1.47). Genes: H6pd (XIPELE_R08569, A0A7L3NXM6)
  6-phospho-D-glucono-1,5-lactone + H2O = 6-phospho-D-gluconate + H(+) [RHEA:12556]
  D-glucose 6-phosphate + NADP(+) = 6-phospho-D-glucono-1,5-lactone + NADPH + H(+) [RHEA:15841]
  D-glucose 6-phosphate + NAD(+) = 6-phospho-D-glucono-1,5-lactone + NADH + H(+) [RHEA:38215]
  2-deoxy-D-glucose 6-phosphate + NADP(+) = 2-deoxy-6-phospho-D-glucono-1,5-lactone + NADPH + H(+) [RHEA:62068]
  D-galactose 6-phosphate + NAD(+) = 6-phospho-D-galactono-1,5-lactone + NADH + H(+) [RHEA:62076]
  2-deoxy-D-glucose 6-phosphate + NAD(+) = 2-deoxy-6-phospho-D-glucono-1,5-lactone + NADH + H(+) [RHEA:62064]
  D-glucose + NAD(+) = D-glucono-1,5-lactone + NADH + H(+) [RHEA:14293]
  D-galactose 6-phosphate + NADP(+) = 6-phospho-D-galactono-1,5-lactone + NADPH + H(+) [RHEA:62072]
  D-glucose 6-sulfate + NADP(+) = 6-sulfo-D-glucono-1,5-lactone + NADPH + H(+) [RHEA:62080]
  D-glucosamine 6-phosphate + NADP(+) = 2-amino-2-deoxy-6-phospho-D-glucono-1,5-lactone + NADPH + 2 H(+) [RHEA:62088]
  D-glucose + NADP(+) = D-glucono-1,5-lactone + NADPH + H(+) [RHEA:14405]
Step 3 of 3: phosphogluconate dehydrogenase (NADP(+)-dependent, decarboxylating) (EC 1.1.1.44). Genes: Pgd (XIPELE_R12491, A0A7L3PSA2)
  6-phospho-D-gluconate + NADP(+) = D-ribulose 5-phosphate + CO2 + NADPH [RHEA:10116]

Not placed at a step:
Other members. Genes: Rpia (XIPELE_R08268, A0A7L3PUG1)
